Organism: Mycolicibacterium hassiacum DSM 44199. Proteins placed by automatic annotation (unreviewed entries).

Member: diacylglycerol O-acyltransferase (EC 2.3.1.20). Genes: C731_3045 (K5B823), C731_0216 (K5B9M9), C731_2696 (K5BB47), C731_4223 (K5BCW5), C731_1343 (K5BKB3)
  an acyl-CoA + a 1,2-diacyl-sn-glycerol = a triacyl-sn-glycerol + CoA [RHEA:10868]

Pathway: triacylglycerol biosynthesis (glycerolipid metabolism) in Mycolicibacterium hassiacum DSM 44199.
